A KEGG organism pathway
Organism: Kwoniella mangroviensis (Eukaryotes > Fungi > Basidiomycetes > Tremellomycetes)
Genes are placed on KEGG's reference pathway by orthology. The organism may not use every step.

[Reaction sequence 1]
1. UDP-glucose <=> UDP-alpha-D-galactose (R00291, EC 5.1.3.2). Catalysed by UDP-glucose 4-epimerase: I203_100825 (30168310).
2. UDP-alpha-D-galactose <=> UDP-alpha-D-galactofuranose (R00505, EC 5.4.99.9). Catalysed by UDP-galactopyranose mutase: I203_105094 (30168234).

[Further reactions]
* D-Galactose <=> alpha-D-Galactose (R10619, EC 5.1.3.3). Catalysed by aldose 1-epimerase: I203_100310 (30165630), I203_104049 (30166166), I203_108582 (30167828).
* D-Galactonate => 2-Dehydro-3-deoxy-D-galactonate. D-Galactonate <=> 2-Dehydro-3-deoxy-D-galactonate + H2O (R03033, EC 4.2.1.6). Catalysed by galactonate dehydratase: I203_103331 (30165849).
* D-Tagatose 6-phosphate <=> D-Tagatose 1,6-bisphosphate. D-Tagatose 6-phosphate + ATP <=> D-Tagatose 1,6-bisphosphate + ADP (R03236, EC 2.7.1.11). Catalysed by 6-phosphofructokinase 1: I203_107196 (30161757).
* D-Tagatose 6-phosphate <=> D-Tagatose 1,6-bisphosphate. CTP + D-Tagatose 6-phosphate <=> CDP + D-Tagatose 1,6-bisphosphate (R03237, EC 2.7.1.11). Catalysed by 6-phosphofructokinase 1: I203_107196.
* D-Tagatose 6-phosphate <=> D-Tagatose 1,6-bisphosphate. UTP + D-Tagatose 6-phosphate <=> UDP + D-Tagatose 1,6-bisphosphate (R03238, EC 2.7.1.11). Catalysed by 6-phosphofructokinase 1: I203_107196.
* D-Tagatose 6-phosphate <=> D-Tagatose 1,6-bisphosphate. ITP + D-Tagatose 6-phosphate <=> IDP + D-Tagatose 1,6-bisphosphate (R03239, EC 2.7.1.11). Catalysed by 6-phosphofructokinase 1: I203_107196.
* alpha-D-Glucose <=> alpha-D-Glucose 6-phosphate. ATP + alpha-D-Glucose <=> ADP + alpha-D-Glucose 6-phosphate (R01786, EC 2.7.1.1). Catalysed by hexokinase: I203_101028 (30162479), I203_108277 (30164981).
* Sucrose => D-Glucose + D-Fructose. Sucrose + H2O <=> D-Fructose + D-Glucose (R00801, EC 3.2.1.20, 3.2.1.26). Catalysed by alpha-glucosidase: I203_101056 (30162505), I203_101058 (30162507), I203_106263 (30164549), I203_101829 (30167209); beta-fructofuranosidase: I203_106418 (30167507).
* Raffinose => Melibiose. Raffinose + H2O <=> Melibiose + D-Fructose (R02410, EC 3.2.1.26). Catalysed by beta-fructofuranosidase: I203_106418.
* Stachyose => D-Gal alpha 1->6D-Gal alpha 1->6D-Glucose. Stachyose + H2O <=> D-Gal alpha 1->6D-Gal alpha 1->6D-Glucose + D-Fructose (R03635, EC 3.2.1.26). Catalysed by beta-fructofuranosidase: I203_106418.
* D-Glucose 1-phosphate <=> UDP-glucose. UTP + D-Glucose 1-phosphate <=> Diphosphate + UDP-glucose (R00289, EC 2.7.7.9). Catalysed by UTP--glucose-1-phosphate uridylyltransferase: I203_106498 (30166819).
* D-Glucose 1-phosphate <=> alpha-D-Glucose 6-phosphate (R00959, EC 5.4.2.2). Catalysed by phosphoglucomutase: I203_101728 (30167106).

Name of this pathway: Galactose metabolism - Kwoniella mangroviensis
KEGG pathway kmg00052
Class: Metabolism > Carbohydrate metabolism

[Modules complete in this genome]
* UDP-Galf biosynthesis, UDP-Glc => UDP-Galf (M01004)
